CTP biosynthesis via de novo pathway in Buchananella hordeovulneris

Class: Pyrimidine metabolism. Proteins placed by automatic annotation (unreviewed entries).

Sub-pathway: UDP from UMP (UMPK route)
Step 1 of 1: UMP kinase (EC 2.7.4.22). Genes: pyrH (BSZ40_04455, A0A1Q5PX31)
  UMP + ATP = UDP + ADP [RHEA:24400]
